Folate biosynthesis in Thermosinus carboxydivorans Nor1
Subsystem of EMBL GEMs Thermosinus carboxydivorans Nor1, a genome-scale metabolic model of Thermosinus carboxydivorans Nor1. It holds 3 reactions and 3 genes.
The model file names no subsystems; reactions are grouped by the subsystem or pathway that their identifiers have in BiGG, VMH, KEGG or MetaCyc, so a group may be only a fragment of its pathway.

reaction | equation | compartment | EC | gene rule | PMID
DHNPA_1: Dihydroneopterin aldolase | Dihydroneopterin -> Glycolaldehyde + 2 Amino 4 hydroxy 6 hydroxymethyl 7 8 dihydropteridine | cytosol | - | WP_007288452.1 or WP_007288453.1 | -
DHPS: Dihydropteroate synthase | 4-Aminobenzoate + 2 Amino 4 hydroxy 6 hydroxymethyl 7 8 dihydropteridine -> Dihydropteroate + H2O | cytosol | - | WP_007288454.1 | -
PABB | Chorismate + Ammonium -> 4-amino-4-deoxychorismate + H2O | cytosol | 2.6.1.85 | - | -

Genes: WP_007288452.1, WP_007288453.1, WP_007288454.1